A KEGG organism pathway
Organism: Halohasta litchfieldiae (Prokaryotes > Archaea > Methanobacteriota > Halohasta)
Derived from the reference map by orthology, which does not show that the pathway is active here.
Only part of this genome's gene assignments is listed here.

[Reactions]
- L-Methionine => S-Adenosyl-L-methionine. Orthophosphate + Diphosphate + S-Adenosyl-L-methionine <=> ATP + L-Methionine + H2O (R00177, EC 2.5.1.6). Catalysed by S-adenosylmethionine synthetase: halTADL_3028.
- 3-Dehydroshikimate => 3,5-Dehydroshikimate. 3-Dehydroshikimate + NADP+ <=> 3,5-Dehydroshikimate + NADPH + H+ (R12885, EC 1.1.1.25). Catalysed by shikimate dehydrogenase: halTADL_0935.

This pathway is Biosynthesis of various plant secondary metabolites - Halohasta litchfieldiae.
KEGG pathway hae00999
Class: Metabolism > Biosynthesis of other secondary metabolites
